Lipoprotein biosynthesis (N-acyl transfer) in Pseudonocardia broussonetiae

Class: Protein modification. Proteins placed by automatic annotation (unreviewed entries).

Member: apolipoprotein N-acyltransferase (EC 2.3.1.269). Genes: lnt (HOP40_25100, A0A6M6JMS0), lnt (HOP40_20105, A0A6M6JSC5), lnt (HOP40_20350, A0A6M6JW29)
  N-terminal S-1,2-diacyl-sn-glyceryl-L-cysteinyl-[lipoprotein] + a glycerophospholipid = N-acyl-S-1,2-diacyl-sn-glyceryl-L-cysteinyl-[lipoprotein] + a 2-acyl-sn-glycero-3-phospholipid + H(+) [RHEA:48228]
